A KEGG organism pathway
Organism: Bordetella genomosp. 8 (Prokaryotes > Bacteria > Betaproteobacteria > Bordetella)
Derived from the reference map by orthology, which does not show that the pathway is active here.

## Reaction sequence 1
1. 5-Phospho-alpha-D-ribose 1-diphosphate + L-Glutamine => 5-Phosphoribosylamine. 5-Phosphoribosylamine + Diphosphate + L-Glutamate <=> L-Glutamine + 5-Phospho-alpha-D-ribose 1-diphosphate + H2O (R01072, EC 2.4.2.14). Catalysed by amidophosphoribosyltransferase: CAL12_12090.
2. 5-Phosphoribosylamine => 5'-Phosphoribosylglycinamide. ATP + 5-Phosphoribosylamine + Glycine <=> ADP + Orthophosphate + 5'-Phosphoribosylglycinamide (R04144, EC 6.3.4.13). Catalysed by phosphoribosylamine---glycine ligase: CAL12_17865.
3. 5'-Phosphoribosylglycinamide => 5'-Phosphoribosyl-N-formylglycinamide. 10-Formyltetrahydrofolate + 5'-Phosphoribosylglycinamide <=> Tetrahydrofolate + 5'-Phosphoribosyl-N-formylglycinamide (R04325, EC 2.1.2.2). Catalysed by phosphoribosylglycinamide formyltransferase 1: CAL12_17280. Alternatively: Formate + ATP + 5'-Phosphoribosylglycinamide <=> ADP + Orthophosphate + 5'-Phosphoribosyl-N-formylglycinamide (R06974, EC 6.3.1.21). Catalysed by phosphoribosylglycinamide formyltransferase 2: CAL12_01745.
4. 5'-Phosphoribosyl-N-formylglycinamide => 2-(Formamido)-N1-(5'-phosphoribosyl)acetamidine. ATP + 5'-Phosphoribosyl-N-formylglycinamide + L-Glutamine + H2O <=> ADP + Orthophosphate + 2-(Formamido)-N1-(5'-phosphoribosyl)acetamidine + L-Glutamate (R04463, EC 6.3.5.3). Catalysed by phosphoribosylformylglycinamidine synthase: CAL12_17060.
5. 2-(Formamido)-N1-(5'-phosphoribosyl)acetamidine => Aminoimidazole ribotide. ATP + 2-(Formamido)-N1-(5'-phosphoribosyl)acetamidine <=> ADP + Orthophosphate + Aminoimidazole ribotide (R04208, EC 6.3.3.1). Catalysed by phosphoribosylformylglycinamidine cyclo-ligase: CAL12_06390.
6. Aminoimidazole ribotide => 5-Carboxyamino-1-(5-phospho-D-ribosyl)imidazole. ATP + Aminoimidazole ribotide + HCO3- <=> ADP + Orthophosphate + 5-Carboxyamino-1-(5-phospho-D-ribosyl)imidazole (R07404, EC 6.3.4.18). Catalysed by 5-(carboxyamino)imidazole ribonucleotide synthase: CAL12_05230.
7. 5-Carboxyamino-1-(5-phospho-D-ribosyl)imidazole <=> 1-(5-Phospho-D-ribosyl)-5-amino-4-imidazolecarboxylate (R07405, EC 5.4.99.18). Catalysed by 5-(carboxyamino)imidazole ribonucleotide mutase: CAL12_05225.
8. 1-(5-Phospho-D-ribosyl)-5-amino-4-imidazolecarboxylate <=> 1-(5'-Phosphoribosyl)-5-amino-4-(N-succinocarboxamide)-imidazole. ATP + 1-(5-Phospho-D-ribosyl)-5-amino-4-imidazolecarboxylate + L-Aspartate <=> ADP + Orthophosphate + 1-(5'-Phosphoribosyl)-5-amino-4-(N-succinocarboxamide)-imidazole (R04591, EC 6.3.2.6). Catalysed by phosphoribosylaminoimidazole-succinocarboxamide synthase: CAL12_05215.
9. 1-(5'-Phosphoribosyl)-5-amino-4-(N-succinocarboxamide)-imidazole <=> 1-(5'-Phosphoribosyl)-5-amino-4-imidazolecarboxamide. 1-(5'-Phosphoribosyl)-5-amino-4-(N-succinocarboxamide)-imidazole <=> Fumarate + 1-(5'-Phosphoribosyl)-5-amino-4-imidazolecarboxamide (R04559, EC 4.3.2.2). Catalysed by adenylosuccinate lyase: CAL12_17720.
10. 1-(5'-Phosphoribosyl)-5-amino-4-imidazolecarboxamide => 1-(5'-Phosphoribosyl)-5-formamido-4-imidazolecarboxamide. 10-Formyltetrahydrofolate + 1-(5'-Phosphoribosyl)-5-amino-4-imidazolecarboxamide <=> Tetrahydrofolate + 1-(5'-Phosphoribosyl)-5-formamido-4-imidazolecarboxamide (R04560, EC 2.1.2.3). Catalysed by phosphoribosylaminoimidazolecarboxamide formyltransferase / IMP cyclohydrolase: CAL12_05590.
11. 1-(5'-Phosphoribosyl)-5-formamido-4-imidazolecarboxamide <=> IMP. IMP + H2O <=> 1-(5'-Phosphoribosyl)-5-formamido-4-imidazolecarboxamide (R01127, EC 3.5.4.10). Catalysed by phosphoribosylaminoimidazolecarboxamide formyltransferase / IMP cyclohydrolase: CAL12_05590.

## Reaction sequence 2 (genes listed for only part of it)
1. AMP => IMP. Reaction R00181. No gene is listed for this step.
2. IMP => Inosine. IMP + H2O <=> Inosine + Orthophosphate (R01126, EC 3.1.3.5). Catalysed by 5'-nucleotidase: CAL12_01905; 5'/3'-nucleotidase: CAL12_15980.
3. From the substrate of step 1: AMP => Adenosine. AMP + H2O <=> Adenosine + Orthophosphate (R00183, EC 3.1.3.5). Catalysed by 5'-nucleotidase: CAL12_01905; 5'/3'-nucleotidase: CAL12_15980.
4. Adenosine => Inosine. Adenosine + H2O <=> Inosine + Ammonia (R01560, EC 3.5.4.4). Catalysed by purine-nucleoside/S-methyl-5'-thioadenosine phosphorylase / adenosine deaminase: CAL12_19170.
5. Inosine <=> Hypoxanthine. Inosine + Orthophosphate <=> Hypoxanthine + alpha-D-Ribose 1-phosphate (R01863, EC 2.4.2.1). Catalysed by purine-nucleoside/S-methyl-5'-thioadenosine phosphorylase / adenosine deaminase: CAL12_19170.
6. Hypoxanthine => Xanthine. Hypoxanthine + NAD+ + H2O <=> Xanthine + NADH + H+ (R01768, EC 1.17.1.4). Catalysed by xanthine dehydrogenase YagR molybdenum-binding subunit: CAL12_20675, CAL12_24335; xanthine dehydrogenase YagS FAD-binding subunit: CAL12_20670, CAL12_24340; xanthine dehydrogenase YagT iron-sulfur-binding subunit: CAL12_20665, CAL12_24345.
7. Xanthine => Urate. Xanthine + NAD+ + H2O <=> Urate + NADH + H+ (R02103, EC 1.17.1.4). Catalysed by xanthine dehydrogenase YagR molybdenum-binding subunit: CAL12_20675, CAL12_24335; xanthine dehydrogenase YagS FAD-binding subunit: CAL12_20670, CAL12_24340; xanthine dehydrogenase YagT iron-sulfur-binding subunit: CAL12_20665, CAL12_24345.

## Reaction sequence 3
1. IMP => Xanthosine 5'-phosphate. IMP + NAD+ + H2O <=> Xanthosine 5'-phosphate + NADH + H+ (R01130, EC 1.1.1.205). Catalysed by IMP dehydrogenase: CAL12_17035.
2. Xanthosine 5'-phosphate => GMP. ATP + Xanthosine 5'-phosphate + Ammonia <=> AMP + Diphosphate + GMP (R01230, EC 6.3.5.2). Catalysed by GMP synthase (glutamine-hydrolysing): CAL12_12210, CAL12_17030. Alternatively: ATP + Xanthosine 5'-phosphate + L-Glutamine + H2O <=> AMP + Diphosphate + GMP + L-Glutamate (R01231, EC 6.3.5.2). Catalysed by GMP synthase (glutamine-hydrolysing): CAL12_12210, CAL12_17030.
3. GMP <=> GDP. ATP + GMP <=> ADP + GDP (R00332, EC 2.7.4.8). Catalysed by guanylate kinase: CAL12_15420.
4. GDP <=> GTP. ATP + GDP <=> ADP + GTP (R00330, EC 2.7.4.6). Catalysed by nucleoside-diphosphate kinase: CAL12_09205.

## Reaction sequence 4
1. IMP => N6-(1,2-Dicarboxyethyl)-AMP. GTP + IMP + L-Aspartate <=> GDP + Orthophosphate + N6-(1,2-Dicarboxyethyl)-AMP (R01135, EC 6.3.4.4). Catalysed by adenylosuccinate synthase: CAL12_09275, CAL12_16965.
2. N6-(1,2-Dicarboxyethyl)-AMP => AMP. N6-(1,2-Dicarboxyethyl)-AMP <=> Fumarate + AMP (R01083, EC 4.3.2.2). Catalysed by adenylosuccinate lyase: CAL12_17720.
3. AMP <=> ADP. ATP + AMP <=> 2 ADP (R00127, EC 2.7.4.3). Catalysed by adenylate kinase: CAL12_17455.
4. ADP <=> ATP. ATP + NDP <=> ADP + Nucleoside triphosphate (R00331, EC 2.7.4.6). Catalysed by nucleoside-diphosphate kinase: CAL12_09205.

## Reaction sequence 5
1. ADP => dADP. dADP + Thioredoxin disulfide + H2O <=> Thioredoxin + ADP (R02017, EC 1.17.4.1). Catalysed by ribonucleoside-diphosphate reductase alpha chain: CAL12_24825; ribonucleoside-diphosphate reductase beta chain: CAL12_24830.
2. dADP <=> dATP. ATP + dADP <=> ADP + dATP (R01137, EC 2.7.4.6). Catalysed by nucleoside-diphosphate kinase: CAL12_09205.
3. New starting compound: GDP => dGDP. dGDP + Thioredoxin disulfide + H2O <=> GDP + Thioredoxin (R02019, EC 1.17.4.1). Catalysed by ribonucleoside-diphosphate reductase alpha chain: CAL12_24825; ribonucleoside-diphosphate reductase beta chain: CAL12_24830.
4. dGDP <=> dGTP. ATP + dGDP <=> ADP + dGTP (R01857, EC 2.7.4.6). Catalysed by nucleoside-diphosphate kinase: CAL12_09205.
5. New starting compound: CDP => dCDP. dCDP + Thioredoxin disulfide + H2O <=> Thioredoxin + CDP (R02024, EC 1.17.4.1). Catalysed by ribonucleoside-diphosphate reductase alpha chain: CAL12_24825; ribonucleoside-diphosphate reductase beta chain: CAL12_24830.
6. dCDP => dCTP. ATP + dCDP <=> ADP + dCTP (R02326, EC 2.7.4.6). Catalysed by nucleoside-diphosphate kinase: CAL12_09205.
7. New starting compound: UDP => dUDP. dUDP + Thioredoxin disulfide + H2O <=> Thioredoxin + UDP (R02018, EC 1.17.4.1). Catalysed by ribonucleoside-diphosphate reductase alpha chain: CAL12_24825; ribonucleoside-diphosphate reductase beta chain: CAL12_24830.
8. dUDP => dUTP. ATP + dUDP <=> ADP + dUTP (R02331, EC 2.7.4.6). Catalysed by nucleoside-diphosphate kinase: CAL12_09205.

## Reaction sequence 6 (genes listed for only part of it)
1. GMP => Guanosine. GMP + H2O <=> Guanosine + Orthophosphate (R01227, EC 3.1.3.5). Catalysed by 5'-nucleotidase: CAL12_01905; 5'/3'-nucleotidase: CAL12_15980.
2. Guanosine <=> Guanine. Guanosine + Orthophosphate <=> Guanine + alpha-D-Ribose 1-phosphate (R02147, EC 2.4.2.1). Catalysed by purine-nucleoside/S-methyl-5'-thioadenosine phosphorylase / adenosine deaminase: CAL12_19170.
3. Guanine => Xanthine. Reaction R01676. No gene is listed for this step.
4. Xanthine => Urate. Reaction R02103 (CAL12_20675, CAL12_24335, CAL12_20670, CAL12_24340, CAL12_20665, CAL12_24345), as in step 7 of reaction sequence 2.

## Further reactions
- 5-Hydroxy-2-oxo-4-ureido-2,5-dihydro-1H-imidazole-5-carboxylate => (S)-Allantoin. 5-Hydroxy-2-oxo-4-ureido-2,5-dihydro-1H-imidazole-5-carboxylate <=> (S)-Allantoin + CO2 (R06604, EC 4.1.1.97). Catalysed by 2-oxo-4-hydroxy-4-carboxy-5-ureidoimidazoline decarboxylase: CAL12_03205.
- (S)-Allantoin <=> Allantoate. (S)-Allantoin + H2O <=> Allantoate (R02425, EC 3.5.2.5). Catalysed by allantoinase: CAL12_13665; allantoinase: CAL12_03375, CAL12_10455.
- D-Ribose 5-phosphate => 5-Phospho-alpha-D-ribose 1-diphosphate. ATP + D-Ribose 5-phosphate <=> AMP + 5-Phospho-alpha-D-ribose 1-diphosphate (R01049, EC 2.7.6.1). Catalysed by ribose-phosphate pyrophosphokinase: CAL12_02800, CAL12_24520.
- 1-(5'-Phosphoribosyl)-5-amino-4-imidazolecarboxamide <=> 5-Amino-4-imidazolecarboxyamide. 1-(5'-Phosphoribosyl)-5-amino-4-imidazolecarboxamide + Diphosphate <=> 5-Amino-4-imidazolecarboxyamide + 5-Phospho-alpha-D-ribose 1-diphosphate (R04378, EC 2.4.2.7). Catalysed by adenine phosphoribosyltransferase: CAL12_25690.
- AMP => Adenine. AMP + H2O <=> Adenine + D-Ribose 5-phosphate (R00182, EC 3.2.2.4). Catalysed by AMP nucleosidase: CAL12_15200.
- dAMP <=> dADP. ATP + dAMP <=> ADP + dADP (R01547, EC 2.7.4.3). Catalysed by adenylate kinase: CAL12_17455.
- dAMP <=> Deoxyadenosine. dAMP + H2O <=> Deoxyadenosine + Orthophosphate (R02088, EC 3.1.3.5). Catalysed by 5'-nucleotidase: CAL12_01905; 5'/3'-nucleotidase: CAL12_15980.
- AMP <=> Adenine. AMP + Diphosphate <=> Adenine + 5-Phospho-alpha-D-ribose 1-diphosphate (R00190, EC 2.4.2.7). Catalysed by adenine phosphoribosyltransferase: CAL12_25690.
- Adenosine <=> AMP. ATP + Adenosine <=> ADP + AMP (R00185, EC 2.7.1.20). Catalysed by adenosine kinase: CAL12_24850.
- Adenosine <=> Adenine. Adenosine + Orthophosphate <=> Adenine + alpha-D-Ribose 1-phosphate (R01561, EC 2.4.2.1). Catalysed by purine-nucleoside/S-methyl-5'-thioadenosine phosphorylase / adenosine deaminase: CAL12_19170.
- Xanthosine 5'-phosphate => Xanthosine. Xanthosine 5'-phosphate + H2O <=> Xanthosine + Orthophosphate (R02719, EC 3.1.3.5). Catalysed by 5'-nucleotidase: CAL12_01905; 5'/3'-nucleotidase: CAL12_15980.
- (S)-Allantoin <=> (R)(-)-Allantoin (R03925, EC 5.1.99.3). Catalysed by allantoin racemase: CAL12_10460.
- (S)-Ureidoglycolate <=> Urea + Glyoxylate. (S)-Ureidoglycolate <=> Glyoxylate + Urea (R00776, EC 4.3.2.3). Catalysed by ureidoglycolate lyase: CAL12_03380.
- Urea => HCO3- + Ammonia. Urea + 2 H2O <=> HCO3- + 2 Ammonia (R13420, EC 3.5.1.5). Catalysed by urease subunit alpha: CAL12_18380; urease subunit beta: CAL12_18375; urease subunit gamma: CAL12_18365.
- P1,P4-Bis(5'-adenosyl)tetraphosphate => ADP. P1,P4-Bis(5'-adenosyl)tetraphosphate + H2O <=> 2 ADP (R00125, EC 3.6.1.41). Catalysed by bis(5'-nucleosyl)-tetraphosphatase (symmetrical): CAL12_24945.
- 3',5'-Cyclic AMP => AMP. 3',5'-Cyclic AMP + H2O <=> AMP (R00191, EC 3.1.4.53). Catalysed by 3',5'-cyclic-AMP phosphodiesterase: CAL12_00625, CAL12_00950, CAL12_03850.
- dGTP => dGMP. dGTP + H2O <=> dGMP + Diphosphate (R01855, EC 3.6.1.-). Catalysed by XTP/dITP diphosphohydrolase: CAL12_15320.
- dGMP <=> Deoxyguanosine. dGMP + H2O <=> Deoxyguanosine + Orthophosphate (R01968, EC 3.1.3.5). Catalysed by 5'-nucleotidase: CAL12_01905; 5'/3'-nucleotidase: CAL12_15980.
- dGMP <=> dGDP. ATP + dGMP <=> ADP + dGDP (R02090, EC 2.7.4.8). Catalysed by guanylate kinase: CAL12_15420.
- N6-Succino-2-amino-2'-deoxyadenylate => dZMP. N6-Succino-2-amino-2'-deoxyadenylate <=> dZMP + Fumarate (R12851, EC 4.3.2.2). Catalysed by adenylosuccinate lyase: CAL12_17720.
- dZMP => dZDP. dZMP + ATP <=> dZDP + ADP (R12852, EC 2.7.4.8). Catalysed by guanylate kinase: CAL12_15420.
- dZDP => dZTP. dZDP + ATP <=> dZTP + ADP (R12853, EC 2.7.4.6). Catalysed by nucleoside-diphosphate kinase: CAL12_09205.
- dGTP => Deoxyguanosine. dGTP + H2O <=> Deoxyguanosine + Triphosphate (R01856, EC 3.1.5.1). Catalysed by dGTPase: CAL12_27415.
- GTP => Guanosine 3'-diphosphate 5'-triphosphate. ATP + GTP <=> AMP + Guanosine 3'-diphosphate 5'-triphosphate (R00429, EC 2.7.6.5). Catalysed by GTP pyrophosphokinase: CAL12_08250; GTP diphosphokinase / guanosine-3',5'-bis(diphosphate) 3'-diphosphatase: CAL12_15430.
- Guanosine 3'-diphosphate 5'-triphosphate <=> Guanosine 3',5'-bis(diphosphate). Guanosine 3'-diphosphate 5'-triphosphate + H2O <=> Guanosine 3',5'-bis(diphosphate) + Orthophosphate (R03409, EC 3.6.1.11, 3.6.1.40). Catalysed by exopolyphosphatase / guanosine-5'-triphosphate,3'-diphosphate pyrophosphatase: CAL12_06570.
- Guanosine 3',5'-bis(diphosphate) <=> GDP. Guanosine 3',5'-bis(diphosphate) + H2O <=> GDP + Diphosphate (R00336, EC 3.1.7.2). Catalysed by GTP diphosphokinase / guanosine-3',5'-bis(diphosphate) 3'-diphosphatase: CAL12_15430.
- IDP <=> ITP. ATP + IDP <=> ADP + ITP (R00722, EC 2.7.4.6). Catalysed by nucleoside-diphosphate kinase: CAL12_09205.
- ITP => IMP. ITP + H2O <=> IMP + Diphosphate (R00720, EC 3.6.1.66). Catalysed by XTP/dITP diphosphohydrolase: CAL12_15320.
- ADP-ribose => D-Ribose 5-phosphate. ADP-ribose + H2O <=> AMP + D-Ribose 5-phosphate (R01054, EC 3.6.1.13, 3.6.1.-). Catalysed by ADP-ribose diphosphatase: CAL12_09000.
- alpha-D-Ribose 1-phosphate <=> D-Ribose 5-phosphate (R01057, EC 5.4.2.2). Catalysed by phosphomannomutase / phosphoglucomutase: CAL12_02710, CAL12_08025.
- XTP => Xanthosine 5'-phosphate. XTP + H2O <=> Xanthosine 5'-phosphate + Diphosphate (R02720, EC 3.6.1.66). Catalysed by XTP/dITP diphosphohydrolase: CAL12_15320.
- dIDP <=> dITP. ATP + dIDP <=> ADP + dITP (R03530, EC 2.7.4.6). Catalysed by nucleoside-diphosphate kinase: CAL12_09205.
- dITP => 2'-Deoxyinosine 5'-phosphate. dITP + H2O <=> 2'-Deoxyinosine 5'-phosphate + Diphosphate (R03531, EC 3.6.1.66). Catalysed by XTP/dITP diphosphohydrolase: CAL12_15320.
- 3'-AMP => Adenosine. 3'-AMP + H2O <=> Adenosine + Orthophosphate (R01562, EC 3.1.3.6). Catalysed by 5'/3'-nucleotidase: CAL12_15980.
- Guanosine 3'-phosphate => Guanosine. Guanosine 3'-phosphate + H2O <=> Guanosine + Orthophosphate (R02148, EC 3.1.3.6). Catalysed by 5'/3'-nucleotidase: CAL12_15980.
- Sulfate => Adenylyl sulfate. ATP + Sulfate <=> Diphosphate + Adenylyl sulfate (R00529, EC 2.7.7.4). Catalysed by sulfate adenylyltransferase subunit 1: CAL12_18725; sulfate adenylyltransferase subunit 2: CAL12_18730.

This pathway is Purine metabolism - Bordetella genomosp. 8.
KEGG pathway bgv00230
Class: Metabolism > Nucleotide metabolism

## Modules complete in this genome
- De novo purine biosynthesis, PRPP + glutamine => IMP (M00048)
- Adenine ribonucleotide biosynthesis, IMP => ADP,ATP (M00049)
- Guanine ribonucleotide biosynthesis, IMP => GDP,GTP (M00050)
- Deoxyribonucleotide biosynthesis, ADP/GDP/CDP/UDP => dATP/dGTP/dCTP/dUTP (M00053)
- PRPP biosynthesis, ribose-5P => PRPP (M00005)
- Adenine ribonucleotide degradation, AMP => Urate (M00958)
